Organism: Campylobacter upsaliensis JV21
Category: Metabolite Pathway / Metabolic
Propagated by homology from SMP0000925

## Summary
The biosynthesis of folic acid begins as a product of purine nucleotides de novo biosynthesis pathway. Purine nucleotides are involved in a reaction with water through a GTP cyclohydrolase 1 protein complex, resulting in a hydrogen ion, formic acid and 7,8-dihydroneopterin 3-triphosphate. The latter compound is dephosphorylated through a dihydroneopterin triphosphate pyrophosphohydrolase resulting in the release of a pyrophosphate, hydrogen ion and 7,8-dihydroneopterin 3-phosphate. The latter product reacts with water spontaneously resulting in the release of a phosphate and a 7,8 -dihydroneopterin. 7,8 -dihydroneopterin reacts with a dihydroneopterin aldolase, releasing a glycoaldehyde and 6-hydroxymethyl-7,9-dihydropterin. Continuing, 6-hydroxymethyl-7,9-dihydropterin is phosphorylated with a ATP-driven 6-hydroxymethyl-7,8-dihydropterin pyrophosphokinase resulting in a (2-amino-4-hydroxy-7,8-dihydropteridin-6-yl)methyl diphosphate. Chorismate is metabolized by reacting with L-glutamine through a 4-amino-4-deoxychorismate synthase resulting in L-glutamic acid and 4-amino-4-deoxychorismate. The latter product is then catalyzed via an aminodeoxychorismate lyase resulting in pyruvic acid, hydrogen ion and p-aminobenzoic acid. (2-amino-4-hydroxy-7,8-dihydropteridin-6-yl)methyl diphosphate and p-aminobenzoic acid react with the help of a dihydropteroate synthase resulting in pyrophosphate and 7,8-dihydropteroic acid. This compound then reacts with L-glutamic acid through an ATP driven bifunctional folylpolyglutamate synthease / dihydrofolate synthease resulting in a 7,8-dihydrofolate monoglutamate. 7,8-dihydrofolate monoglutamate is then reduced via a NADPH mediated dihydrofolate reductase resulting in a tetrahydrofate which will continue and become a metabolite of the folate pathway

## Reactions among these elements
1. (2-amino-4-hydroxy-7,8-dihydropteridin-6-yl)methyl diphosphate + p-Aminobenzoic acid => Pyrophosphate + 7,8-Dihydropteroic acid; catalysed by dihydropteroate synthase

## Proteins
GTP cyclohydrolase 1; UDP-N-acetylmuramoyl-tripeptide--D-alanyl-D-alanine ligase; Dihydropteroate synthase; Anthranilate phosphoribosyltransferase; 3-oxoacyl-[acyl-carrier-protein] reductase; Ribulose-phosphate 3-epimerase

## Genes in the diagram
folC, folE, nidH, murF, folK, folP, dat, trpE, trpD, fabG

## Compounds and other labels in the diagram
(2-amino-4-hydroxy-7,8-dihydropteridin-6-yl)methyl diphosphate; 4-amino-4-deoxychorismate; 6-hydroxymethyl-7,8-dihydropterin; 7,8-dihydrofolate monoglutamate; 7,8-Dihydroneopterin; 7,8-dihydroneopterin 3'-phosphate; 7,8-dihydroneopterin 3'-triphosphate; 7,8-Dihydropteroic acid; Adenosine diphosphate; Adenosine monophosphate; Adenosine triphosphate; Anthranilate phosphoribosyltransferase; Chorismate; Formic acid; Glycolaldehyde; Guanosine triphosphate; Hydrogen Ion; L-Glutamic acid; L-Glutamine; Magnesium; NADP; NADPH; p-Aminobenzoic acid; Phosphate; Potassium; Pyrophosphate; Pyruvic acid; Tetrahydrofolic acid; UDP-N-acetylmuramoyl-tripeptide--D-alanyl-D-alanine ligase; Water

Pathway: Folate Biosynthesis (SMP0438706)